# Pentose and glucuronate interconversions - Pseudoalteromonas spongiae
KEGG pathway pspo00040
Organism: Pseudoalteromonas spongiae (Prokaryotes > Bacteria > other Gammaproteobacteria > Pseudoalteromonas)
Projected from a reference pathway through KEGG orthologs, so not all of it need apply to this organism.
Class: Metabolism > Carbohydrate metabolism

[Reactions]
  UDP-glucose <=> UDP-glucuronate. UDP-glucose + H2O + 2 NAD+ <=> UDP-glucuronate + 2 NADH + 2 H+ (R00286, EC 1.1.1.22). Catalysed by UDPglucose 6-dehydrogenase: ugd (PSPO_b0972).
  D-Glucose 1-phosphate => UDP-glucose. UTP + D-Glucose 1-phosphate <=> Diphosphate + UDP-glucose (R00289, EC 2.7.7.9). Catalysed by UTP--glucose-1-phosphate uridylyltransferase: galU (PSPO_a0452), galU (PSPO_a0861), galU (PSPO_a2028).
  2,5-Dioxopentanoate => 2-Oxoglutarate. 2,5-Dioxopentanoate + NADP+ + H2O <=> 2-Oxoglutarate + NADPH + H+ (R00264, EC 1.2.1.26). Catalysed by 2,5-dioxopentanoate dehydrogenase: aldH (PSPO_a2279).
  D-Ribulose 5-phosphate <=> D-Xylulose 5-phosphate (R01529, EC 5.1.3.1). Catalysed by ribulose-phosphate 3-epimerase: rpe (PSPO_a2832).
